Organism: Lactuca sativa
Source: LettuceCyc enzyme list, placed on PMN pathways by enzyme name (computationally predicted pathway/genome database)

Reactions in order:
1. citrate + coenzyme A + ATP => oxaloacetate + acetyl-CoA + phosphate + ADP (EC 2.3.3.8)
   enzyme: ATP-citrate synthase, encoded by LSAT_1_V5_GN_4_5241, LSAT_1_V5_GN_4_175181, LSAT_1_V5_GN_6_116360, LSAT_1_V5_GN_6_1580, LSAT_1_V5_GN_3_28540, LSAT_1_V5_GN_8_162440, LSAT_1_V5_GN_9_78860

Genes (7): LSAT_1_V5_GN_4_5241, LSAT_1_V5_GN_4_175181, LSAT_1_V5_GN_6_116360, LSAT_1_V5_GN_6_1580, LSAT_1_V5_GN_3_28540, LSAT_1_V5_GN_8_162440, LSAT_1_V5_GN_9_78860

The pathway described above is: acetyl-CoA biosynthesis III (from citrate)

Identifier: PWY-5172
Pathway class: Acetyl-CoA Biosynthesis
Part of: superpathway of acetyl-CoA biosynthesis
Evidence in the reference record: computational

Summary (from the reference record of this pathway):
Acetyl-CoA is a central metabolite that plays important roles in many aspects of metabolism. In plants, like in animals, mitochondrial acetyl-CoA feeds into the TCA cycle for the generation of energy and reducing power. In the plastid, acetyl-CoA serves as a substrate for de novo fatty acid biosynthesis. In the plant cell cytosol, acetyl-CoA, its derivative malonyl-CoA to be precise, is a precursor for the synthesis of very long chain fatty acids and many secondary metabolites including flavonoids and terpenoids. The distinct pools of acetyl-CoA are generated via different biosynthetic routes in plants. The mitochondrial and plastid acetyl-CoA pools are derived from pyruvate by pyruvate dehydrogenase complex (see pathway pyruvate decarboxylation to acetyl CoA), whereas, the cytosolic pool is derived from citrate and ATP, catalyzed by ATP-citrate lyase. Besides plants, the pathway for acetyl-CoA biosynthesis from cirate, illustrated here, also occurs in vertebrates. In vertebrates, de novo fatty acid biosynthesis and cholesterol genesis are cytosolic processes. The acetyl-CoA synthesized from citrate in the cytosol feeds into these processes.
